AMBP
Organism: Homo sapiens
Evidence: text mining, prediction, high-throughput screens or automatic expansion of pathway diagrams; not curated as such by hand
Identifier: P02760
Protein name: Protein AMBP

Text-mined or predicted regulation:
HNF4A (Hepatocyte nuclear factor 4-alpha) induces transcription of AMBP [ARACNe-GTEx, GEREDB, PAZAR, DoRothEA confidence D; PMID 15533056, 7533900, 9729465]
Transcription factors without a cited paper, each regulates transcription of AMBP: CEBPA, CTCF, EGR1, ESR1 [PAZAR, DoRothEA confidence D]; EP300, FOXA1, FOXA2, MAFF, MAFK, RXRA, SP1 [ENCODE-proximal]; ETV4, HHEX, NR5A2 [ReMap, DoRothEA confidence D]